# Endocytosis - Alteromonas pelagimontana
KEGG pathway apel04144
Organism: Alteromonas pelagimontana (Prokaryotes > Bacteria > other Gammaproteobacteria > Alteromonas)
The steps and any description are KEGG's general ones. This genome's genes are matched to them by orthology.
Class: Cellular Processes > Transport and catabolism

Endocytosis is a mechanism for cells to remove ligands, nutrients, and plasma membrane (PM) proteins, and lipids from the cell surface, bringing them into the cell interior. Transmembrane proteins entering through clathrin-dependent endocytosis (CDE) have sequences in their cytoplasmic domains that bind to the APs (adaptor-related protein complexes) and enable their rapid removal from the PM. In addition to APs and clathrin, there are numerous accessory proteins including dynamin. Depending on the various proteins that enter the endosome membrane, these cargoes are sorted to distinct destinations. Some cargoes, such as nutrient receptors, are recycled back to the PM. Ubiquitylated membrane proteins, such as activated growth-factor receptors, are sorted into intraluminal vesicles and eventually end up in the lysosome lumen via multivesicular endosomes (MVEs). There are distinct mechanisms of clathrin-independent endocytosis (CIE) depending upon the cargo and the cell type.

Genes:
CA267_013130: phospholipase [K01115; EC 3.1.4.4]
